Pathway: One carbon pool by folate - Nautilia sp. PV-1
KEGG pathway nap00670
Organism: Nautilia sp. PV-1 (Prokaryotes > Bacteria > Campylobacterota > Nautilia)
Derived from the reference map by orthology, which does not show that the pathway is active here.
Class: Metabolism > Metabolism of cofactors and vitamins

[C1-unit interconversion, prokaryotes (module M00140, partly present)]
Step 1: Tetrahydrofolate <=> 5,10-Methylenetetrahydrofolate. 5,10-Methylenetetrahydrofolate + Glycine + H2O <=> Tetrahydrofolate + L-Serine (R00945, EC 2.1.2.1). Catalysed by glycine hydroxymethyltransferase: glyA (C3L23_04635).
Step 2: 5,10-Methylenetetrahydrofolate <=> 5,10-Methenyltetrahydrofolate. 5,10-Methylenetetrahydrofolate + NADP+ <=> 5,10-Methenyltetrahydrofolate + NADPH (R01220, EC 1.5.1.5). Catalysed by methylenetetrahydrofolate dehydrogenase (NADP+) / methenyltetrahydrofolate cyclohydrolase: C3L23_03910.
Step 3: 5,10-Methenyltetrahydrofolate <=> 10-Formyltetrahydrofolate. 5,10-Methenyltetrahydrofolate + H2O <=> 10-Formyltetrahydrofolate + H+ (R01655, EC 3.5.4.9). Catalysed by methylenetetrahydrofolate dehydrogenase (NADP+) / methenyltetrahydrofolate cyclohydrolase: C3L23_03910.
Step 4: 10-Formyltetrahydrofolate <=> Tetrahydrofolate. Reaction R00943. No gene is listed for this step.

[Further reactions]
Folinic acid => 5,10-Methenyltetrahydrofolate. ATP + Folinic acid + H+ <=> ADP + Orthophosphate + 5,10-Methenyltetrahydrofolate (R02301, EC 6.3.3.2). Catalysed by 5-formyltetrahydrofolate cyclo-ligase: C3L23_07960.
5,10-Methenyltetrahydrofolate => Tetrahydrofolate. 5'-Phosphoribosylglycinamide + 5,10-Methenyltetrahydrofolate + H2O <=> 5'-Phosphoribosyl-N-formylglycinamide + Tetrahydrofolate (R04326, EC 2.1.2.2). Catalysed by phosphoribosylglycinamide formyltransferase 1: C3L23_01460.
10-Formyltetrahydrofolate => Tetrahydrofolate. 10-Formyltetrahydrofolate + H2O <=> Formate + Tetrahydrofolate (R00944, EC 3.5.1.10). Catalysed by formyltetrahydrofolate deformylase: purU (C3L23_06590).
10-Formyltetrahydrofolate => Tetrahydrofolate. L-Methionyl-tRNA + 10-Formyltetrahydrofolate <=> Tetrahydrofolate + N-Formylmethionyl-tRNA (R03940, EC 2.1.2.9). Catalysed by methionyl-tRNA formyltransferase: C3L23_01610.
10-Formyltetrahydrofolate <=> Tetrahydrofolate. 10-Formyltetrahydrofolate + 5'-Phosphoribosylglycinamide <=> Tetrahydrofolate + 5'-Phosphoribosyl-N-formylglycinamide (R04325, EC 2.1.2.2). Catalysed by phosphoribosylglycinamide formyltransferase 1: C3L23_01460.
10-Formyltetrahydrofolate <=> Tetrahydrofolate. 10-Formyltetrahydrofolate + 1-(5'-Phosphoribosyl)-5-amino-4-imidazolecarboxamide <=> Tetrahydrofolate + 1-(5'-Phosphoribosyl)-5-formamido-4-imidazolecarboxamide (R04560, EC 2.1.2.3). Catalysed by phosphoribosylaminoimidazolecarboxamide formyltransferase / IMP cyclohydrolase: C3L23_04015.
